Cellulose degradation in Magnaporthiopsis poae ATCC 64411

Class: Glycan metabolism. Proteins placed by automatic annotation (unreviewed entries).

Other members. Genes: MAPG_01581 (A0A0C4DP30), MAPG_01909 (A0A0C4DPX9), MAPG_05601 (A0A0C4DZU3), MAPG_05673 (A0A0C4E008), MAPG_09320 (A0A0C4E9M4), MAPG_11932 (A0A0C4EGI3)
